3-deoxy-D-manno-octulosonate biosynthesis in Pseudomonas laurylsulfativorans

Class: Carbohydrate biosynthesis. Proteins placed by automatic annotation (unreviewed entries).

Sub-pathway: 3-deoxy-D-manno-octulosonate from D-ribulose 5-phosphate
Step 2 of 3: 3-deoxy-8-phosphooctulonate synthase (EC 2.5.1.55). Genes: kdsA (B0D71_08655, A0A2S3VSP8)
  D-arabinose 5-phosphate + phosphoenolpyruvate + H2O = 3-deoxy-alpha-D-manno-2-octulosonate-8-phosphate + phosphate [RHEA:14053]
